Selenocompound metabolism - Salmonella enterica subsp. enterica serovar Enteritidis EC20090193
KEGG pathway seno00450
Organism: Salmonella enterica subsp. enterica serovar Enteritidis EC20090193 (Prokaryotes > Bacteria > Enterobacteria > Salmonella)
The steps and any description are KEGG's general ones. This genome's genes are matched to them by orthology.
Class: Metabolism > Metabolism of other amino acids

[Reactions]
- L-Selenocysteine => L-Alanine + Hydrogen selenide. L-Selenocysteine + Reduced acceptor <=> Hydrogen selenide + L-Alanine + Acceptor (R03599, EC 4.4.1.16). Catalysed by cysteine desulfurase / selenocysteine lyase: AU37_08665.
- Hydrogen selenide => Selenophosphoric acid. ATP + Hydrogen selenide + H2O <=> AMP + Selenophosphoric acid + Orthophosphate (R03595, EC 2.7.9.3). Catalysed by selenide, water dikinase: AU37_09040.
- L-Seryl-tRNA(Sec) + Selenophosphoric acid => L-Selenocysteinyl-tRNA(Sec). L-Seryl-tRNA(Sec) + Selenophosphoric acid <=> L-Selenocysteinyl-tRNA(Sec) + Orthophosphate (R08219, EC 2.9.1.1). Catalysed by L-seryl-tRNA(Ser) seleniumtransferase: AU37_18095, AU37_21675.
- Selenate => Adenylyl selenate. ATP + Selenate <=> Diphosphate + Adenylyl selenate (R04929, EC 2.7.7.4). Catalysed by sulfate adenylyltransferase subunit 1: cysN (AU37_14095); sulfate adenylyltransferase subunit 2: AU37_14100.
- L-Selenocysteine => L-Selenocystathionine. O-Phosphorylhomoserine + L-Selenocysteine <=> L-Selenocystathionine + Orthophosphate (R04944, EC 2.5.1.48). Catalysed by cystathionine gamma-synthase: AU37_20120.
- L-Selenocystathionine => Selenohomocysteine. L-Selenocystathionine + H2O <=> Selenohomocysteine + Ammonia + Pyruvate (R04941, EC 4.4.1.13). Catalysed by cysteine-S-conjugate beta-lyase: AU37_15280; cysteine-S-conjugate beta-lyase: AU37_07735.
- Selenohomocysteine => L-Selenomethionine. Selenohomocysteine + 5-Methyltetrahydropteroyltri-L-glutamate <=> L-Selenomethionine + Tetrahydropteroyltri-L-glutamate (R09365, EC 2.1.1.13, 2.1.1.14). Catalysed by 5-methyltetrahydrofolate--homocysteine methyltransferase: metH (AU37_20575); 5-methyltetrahydropteroyltriglutamate--homocysteine methyltransferase: AU37_19430.
- L-Selenomethionine => Selenomethionyl-tRNA(Met). ATP + L-Selenomethionine + tRNA(Met) <=> AMP + Diphosphate + Selenomethionyl-tRNA(Met) (R04773, EC 6.1.1.10). Catalysed by methionyl-tRNA synthetase: metG (AU37_10865).
- L-Selenocysteine => L-Selenocystathionine. O-Succinyl-L-homoserine + L-Selenocysteine <=> L-Selenocystathionine + Succinate (R04946, EC 2.5.1.48). Catalysed by cystathionine gamma-synthase: AU37_20120.
- Selenate => Selenite. Selenite + H2O + Ferricytochrome c <=> Selenate + Ferrocytochrome c (R07229, EC 1.97.1.9). Catalysed by Tat-targeted selenate reductase subunit YnfE: AU37_08015; Tat-targeted selenate reductase subunit YnfF: AU37_08020.
- Selenite => Hydrogen selenide. Hydrogen selenide + 3 NADP+ + 3 H2O <=> Selenite + 3 NADPH + 5 H+ (R03596, EC 1.8.1.9). Catalysed by thioredoxin reductase (NADPH): AU37_04465.
- Methylselenic acid => Methaneselenol. 2 NADPH + 2 H+ + Methylselenic acid <=> 2 NADP+ + 2 H2O + Methaneselenol (R09372, EC 1.8.1.9). Catalysed by thioredoxin reductase (NADPH): AU37_04465.

[Compounds on the reference map, across all species]
Protein; L-Alanine; Hydrogen selenide; Dimethyl selenide; Selenophosphoric acid; L-Selenomethionine; Selenomethionyl-tRNA(Met); Selenite; Adenylyl selenate; L-Selenocysteine; Se-Methyl-L-selenocysteine; Se-Methylselenomethionine; gamma-Glutamyl-Se-methylselenocysteine; Selenate; Selenohomocysteine; L-Selenocystathionine; Methaneselenol; L-Seryl-tRNA(Sec); L-Selenocysteinyl-tRNA(Sec); O-Phosphoseryl-tRNA(Sec); Selenodiglutathione; Glutathioselenol; Trimethylselenonium; 1-Methylseleno-N-acetyl-D-galactosamine; Methylselenic acid; Methylselenopyruvate; Methylselenocysteine Se-oxide
